Organism: Allochromatium humboldtianum. Proteins placed by automatic annotation (unreviewed entries).

Member: glycine hydroxymethyltransferase (EC 2.1.2.1). Genes: glyA (HW932_04810, A0A850RBE0)
  (6R)-5,10-methylene-5,6,7,8-tetrahydrofolate + glycine + H2O = (6S)-5,6,7,8-tetrahydrofolate + L-serine [RHEA:15481]
Member: methylenetetrahydrofolate reductase (NADH) (EC 1.5.1.54); methylenetetrahydrofolate reductase [NAD(P)H] (EC 1.5.1.20). Genes: metF (HW932_15490, A0A850REL2)
  (6S)-5-methyl-5,6,7,8-tetrahydrofolate + NAD(+) = (6R)-5,10-methylene-5,6,7,8-tetrahydrofolate + NADH + H(+) [RHEA:19821]
Member: methenyltetrahydrofolate cyclohydrolase (EC 3.5.4.9); methylenetetrahydrofolate dehydrogenase (NADP(+)) (EC 1.5.1.5). Genes: folD (HW932_17680, A0A850R8R3)
  (6R)-5,10-methenyltetrahydrofolate + H2O = (6R)-10-formyltetrahydrofolate + H(+) [RHEA:23700]
  (6R)-5,10-methylene-5,6,7,8-tetrahydrofolate + NADP(+) = (6R)-5,10-methenyltetrahydrofolate + NADPH [RHEA:22812]

Pathway: tetrahydrofolate interconversion (one-carbon metabolism) in Allochromatium humboldtianum.
